EMBL GEMs Moorea producens PAL 8 15 08 1: Phosphate and sulfur
Organism: Moorea producens PAL 8 15 08 1
3 reactions.
The model file names no subsystems; reactions are grouped by the subsystem or pathway that their identifiers have in BiGG, VMH, KEGG or MetaCyc, so a group may be only a fragment of its pathway.

1. FMN dependent monooxygenase  butanesulfonate (FDMO2_1)
   O2 + Butanesulfonate + Flavin mononucleotide reduced => Butanal + FMN + H+ + H2O + Sulfite  (cytosol)

2. FMN dependent monooxygenase  hexanesulfonate (FDMO3_1)
   O2 + Flavin mononucleotide reduced + Hexanesulfonate => FMN + H+ + H2O + Sulfite + Hexanal  (cytosol)

3. FMN dependent monooxygenase  taurine (FDMO4_1)
   O2 + Taurine + Flavin mononucleotide reduced => FMN + H+ + H2O + Sulfite + Aminoacetaldehyde  (cytosol)